# Multi-process regulation > phosphatidylinositol and inositol phosphate system > biosynthesis > phosphatidylinositol kinase activities > phosphatidylinositol 4-kinase activities

Organism: Triticum dicoccoides
Source: MapMan bin assignment (PLAZA 5.0)

Multi-process regulation > phosphatidylinositol and inositol phosphate system > biosynthesis > phosphatidylinositol kinase activities > phosphatidylinositol 4-kinase activities > phosphatidylinositol 4-kinase (PI4K-alpha) (2):
LOC119286900 LOC119292463

Multi-process regulation > phosphatidylinositol and inositol phosphate system > biosynthesis > phosphatidylinositol kinase activities > phosphatidylinositol 4-kinase activities > phosphatidylinositol 4-kinase (PI4K-beta) (2):
LOC119286346, TRIDC4BG016280

Multi-process regulation > phosphatidylinositol and inositol phosphate system > biosynthesis > phosphatidylinositol kinase activities > phosphatidylinositol 4-kinase activities > phosphatidylinositol 4-kinase (PI4K-gamma) (10):
- LOC119301923 (phosphatidylinositol 4-kinase gamma 5-like)
- LOC119310411 (phosphatidylinositol 4-kinase gamma 5-like)
- LOC119331513 (phosphatidylinositol 4-kinase gamma 4-like)
- LOC119340661 (phosphatidylinositol 4-kinase gamma 5-like)
- LOC119341811 (phosphatidylinositol 4-kinase gamma 4-like)
- TRIDC2AG075390
- TRIDC2BG082490
- TRIDC3AG025900
- TRIDC3BG029610
- TRIDC7AG026830

Identifier: 27.5.1.4.2
Parent bin: Multi-process regulation > phosphatidylinositol and inositol phosphate system > biosynthesis > phosphatidylinositol kinase activities
Child terms with annotated genes: Multi-process regulation > phosphatidylinositol and inositol phosphate system > biosynthesis > phosphatidylinositol kinase activities > phosphatidylinositol 4-kinase activities > phosphatidylinositol 4-kinase (PI4K-alpha) (2); Multi-process regulation > phosphatidylinositol and inositol phosphate system > biosynthesis > phosphatidylinositol kinase activities > phosphatidylinositol 4-kinase activities > phosphatidylinositol 4-kinase (PI4K-beta) (2); Multi-process regulation > phosphatidylinositol and inositol phosphate system > biosynthesis > phosphatidylinositol kinase activities > phosphatidylinositol 4-kinase activities > phosphatidylinositol 4-kinase (PI4K-gamma) (10)
